FANhyb_rscf00000025.1.g00003.1 targets
Fragaria x ananassa, PlantRegMap

Method: promoter scan with the factor's binding motif, no further support

Genes with the motif in their promoter (234):
FANhyb_rscf00003770.1.g00001.1, FANhyb_rscf00003151.1.g00002.1, FANhyb_rscf00001607.1.g00001.1, FANhyb_icon00037377_a.1.g00001.1, FANhyb_rscf00001992.1.g00002.1, FANhyb_rscf00001932.1.g00001.1, FANhyb_rscf00006525.1.g00001.1, FANhyb_rscf00006136.1.g00001.1, FANhyb_rscf00000300.1.g00006.1, FANhyb_icon00044134_a.1.g00001.1, FANhyb_rscf00000438.1.g00004.1, FANhyb_rscf00000323.1.g00013.1, FANhyb_icon00022834_a.1.g00001.1, FANhyb_rscf00000489.1.g00004.1, FANhyb_icon00005205_a.1.g00001.1, FANhyb_rscf00000376.1.g00005.1, FANhyb_rscf00000134.1.g00020.1, FANhyb_rscf00000548.1.g00003.1, FANhyb_rscf00000089.1.g00012.1, FANhyb_rscf00000800.1.g00003.1, FANhyb_icon00002028_a.1.g00001.1, FANhyb_rscf00000265.1.g00001.1, FANhyb_icon00028061_a.1.g00001.1, FANhyb_rscf00001739.1.g00001.1, FANhyb_rscf00000527.1.g00011.1,
FANhyb_icon00004988_a.1.g00001.1, FANhyb_rscf00000266.1.g00007.1, FANhyb_rscf00006829.1.g00001.1, FANhyb_icon00019371_a.1.g00001.1, FANhyb_rscf00005594.1.g00002.1, FANhyb_rscf00000028.1.g00021.1, FANhyb_icon19071539_o.1.g00001.1, FANhyb_rscf00000414.1.g00001.1, FANhyb_rscf00001069.1.g00004.1, FANhyb_rscf00001626.1.g00004.1, FANhyb_icon17988273_s.1.g00001.1, FANhyb_rscf00000197.1.g00004.1, FANhyb_rscf00002701.1.g00001.1, FANhyb_icon00021008_a.1.g00001.1, FANhyb_rscf00003137.1.g00002.1, FANhyb_rscf00000335.1.g00005.1, FANhyb_rscf00000027.1.g00019.1, FANhyb_icon18808499_o.1.g00001.1, FANhyb_rscf00000392.1.g00013.1, FANhyb_icon00005764_a.1.g00001.1, FANhyb_rscf00002925.1.g00001.1, FANhyb_rscf00003426.1.g00001.1, FANhyb_icon00005965_a.1.g00001.1, FANhyb_rscf00000162.1.g00002.1, FANhyb_rscf00000169.1.g00016.1,
FANhyb_rscf00003931.1.g00001.1, FANhyb_icon00000551_a.1.g00002.1, FANhyb_rscf00000495.1.g00004.1, FANhyb_rscf00003756.1.g00001.1, FANhyb_rscf00003714.1.g00001.1, FANhyb_rscf00005466.1.g00001.1, FANhyb_icon18332415_s.1.g00001.1, FANhyb_icon00011056_a.1.g00001.1, FANhyb_icon00060113_a.1.g00001.1, FANhyb_rscf00002156.1.g00001.1, FANhyb_rscf00000607.1.g00003.1, FANhyb_rscf00004318.1.g00001.1, FANhyb_icon00004863_a.1.g00001.1, FANhyb_rscf00000023.1.g00001.1, FANhyb_rscf00003826.1.g00001.1, FANhyb_icon00016663_a.1.g00002.1, FANhyb_rscf00005011.1.g00001.1, FANhyb_rscf00000341.1.g00012.1, FANhyb_icon00004422_a.1.g00001.1, FANhyb_rscf00000136.1.g00012.1, FANhyb_icon00018535_a.1.g00001.1, FANhyb_icon20649922_s.1.g00001.1, FANhyb_icon00015450_a.1.g00001.1, FANhyb_rscf00000206.1.g00012.1, FANhyb_rscf00006289.1.g00001.1,
FANhyb_icon00005093_a.1.g00001.1, FANhyb_icon00012183_a.1.g00001.1, FANhyb_icon00035367_a.1.g00001.1, FANhyb_icon00008845_a.1.g00001.1, FANhyb_icon00003057_a.1.g00001.1, FANhyb_icon00031532_a.1.g00001.1, FANhyb_icon00002612_a.1.g00001.1, FANhyb_icon00004328_a.1.g00001.1, FANhyb_icon00011242_a.1.g00001.1, FANhyb_icon00001555_a.1.g00001.1, FANhyb_rscf00000004.1.g00041.1, FANhyb_rscf00000042.1.g00026.1, FANhyb_rscf00000310.1.g00016.1, FANhyb_rscf00000962.1.g00002.1, FANhyb_rscf00000027.1.g00018.1, FANhyb_rscf00000235.1.g00007.1, FANhyb_rscf00000283.1.g00006.1, FANhyb_icon00030189_a.1.g00001.1, FANhyb_icon00007209_a.1.g00001.1, FANhyb_rscf00000040.1.g00025.1, FANhyb_icon00015548_a.1.g00001.1, FANhyb_icon20586116_s.1.g00001.1, FANhyb_icon00014047_a.1.g00001.1, FANhyb_rscf00004375.1.g00001.1, FANhyb_icon00026033_a.1.g00001.1,
FANhyb_rscf00000335.1.g00006.1, FANhyb_rscf00001158.1.g00004.1, FANhyb_rscf00000322.1.g00006.1, FANhyb_rscf00003818.1.g00001.1, FANhyb_rscf00000053.1.g00001.1, FANhyb_icon00006907_a.1.g00001.1, FANhyb_icon00002747_a.1.g00001.1, FANhyb_rscf00001069.1.g00003.1, FANhyb_icon00043455_a.1.g00001.1, FANhyb_rscf00000032.1.g00023.1, FANhyb_icon17081506_r.1.g00001.1, FANhyb_icon18743505_o.1.g00001.1, FANhyb_icon00014599_a.1.g00001.1, FANhyb_icon20568638_s.1.g00001.1, FANhyb_icon19296107_s.1.g00001.1, FANhyb_icon00021113_a.1.g00001.1, FANhyb_icon00004627_a.1.g00001.1, FANhyb_icon20049867_s.1.g00001.1, FANhyb_rscf00007321.1.g00002.1, FANhyb_rscf00000162.1.g00003.1, FANhyb_rscf00001063.1.g00003.1, FANhyb_rscf00004105.1.g00001.1, FANhyb_icon18460679_s.1.g00001.1, FANhyb_rscf00000863.1.g00006.1, FANhyb_rscf00000414.1.g00002.1,
FANhyb_icon00000201_a.1.g00001.1, FANhyb_rscf00004159.1.g00001.1, FANhyb_icon00003160_a.1.g00001.1, FANhyb_rscf00001085.1.g00002.1, FANhyb_rscf00005591.1.g00001.1, FANhyb_rscf00002391.1.g00002.1, FANhyb_icon00007660_a.1.g00001.1, FANhyb_rscf00003805.1.g00001.1, FANhyb_icon00016663_a.1.g00001.1, FANhyb_rscf00004514.1.g00001.1, FANhyb_rscf00003844.1.g00001.1, FANhyb_rscf00005371.1.g00002.1, FANhyb_icon00001125_a.1.g00001.1, FANhyb_icon00008637_a.1.g00001.1, FANhyb_rscf00000962.1.g00006.1, FANhyb_icon00006072_a.1.g00001.1, FANhyb_rscf00001288.1.g00002.1, FANhyb_rscf00000100.1.g00001.1, FANhyb_rscf00001399.1.g00004.1, FANhyb_icon00014534_a.1.g00001.1, FANhyb_rscf00000437.1.g00004.1, FANhyb_rscf00000129.1.g00017.1, FANhyb_icon00026864_a.1.g00001.1, FANhyb_rscf00000617.1.g00010.1, FANhyb_rscf00000555.1.g00011.1,
FANhyb_rscf00000160.1.g00019.1, FANhyb_rscf00001251.1.g00001.1, FANhyb_rscf00002539.1.g00001.1, FANhyb_icon00050805_a.1.g00001.1, FANhyb_icon00008408_a.1.g00001.1, FANhyb_rscf00002255.1.g00001.1, FANhyb_rscf00001012.1.g00005.1, FANhyb_rscf00001880.1.g00001.1, FANhyb_icon00047938_a.1.g00001.1, FANhyb_rscf00000006.1.g00011.1, FANhyb_rscf00002362.1.g00001.1, FANhyb_icon00057685_a.1.g00001.1, FANhyb_icon00012594_a.1.g00001.1, FANhyb_icon00009210_a.1.g00001.1, FANhyb_icon00018277_a.1.g00001.1, FANhyb_rscf00001721.1.g00004.1, FANhyb_icon00022607_a.1.g00001.1, FANhyb_rscf00000457.1.g00003.1, FANhyb_rscf00000374.1.g00004.1, FANhyb_rscf00000547.1.g00003.1, FANhyb_rscf00000151.1.g00005.1, FANhyb_rscf00003229.1.g00003.1, FANhyb_rscf00000052.1.g00004.1, FANhyb_icon18811301_s.1.g00001.1, FANhyb_rscf00003667.1.g00001.1,
FANhyb_icon00000628_a.1.g00001.1, FANhyb_rscf00000458.1.g00001.1, FANhyb_icon00038901_a.1.g00001.1, FANhyb_rscf00000330.1.g00001.1, FANhyb_rscf00001533.1.g00001.1, FANhyb_rscf00004529.1.g00001.1, FANhyb_icon19209275_s.1.g00002.1, FANhyb_rscf00001428.1.g00001.1, FANhyb_rscf00000303.1.g00012.1, FANhyb_rscf00001209.1.g00003.1, FANhyb_rscf00003106.1.g00002.1, FANhyb_icon00033276_a.1.g00001.1, FANhyb_rscf00000749.1.g00007.1, FANhyb_rscf00001401.1.g00003.1, FANhyb_rscf00000527.1.g00006.1, FANhyb_rscf00000444.1.g00002.1, FANhyb_rscf00000554.1.g00011.1, FANhyb_rscf00000871.1.g00003.1, FANhyb_rscf00001880.1.g00002.1, FANhyb_rscf00000033.1.g00002.1, FANhyb_rscf00000153.1.g00002.1, FANhyb_icon00013814_a.1.g00001.1, FANhyb_rscf00005401.1.g00001.1, FANhyb_rscf00007095.1.g00002.1, FANhyb_icon00049352_a.1.g00001.1,
FANhyb_rscf00004002.1.g00001.1, FANhyb_icon00021537_a.1.g00001.1, FANhyb_icon00004547_a.1.g00001.1, FANhyb_icon00004784_a.1.g00001.1, FANhyb_icon00016969_a.1.g00001.1, FANhyb_rscf00005352.1.g00001.1, FANhyb_rscf00000449.1.g00008.1, FANhyb_icon00029514_a.1.g00001.1, FANhyb_rscf00007473.1.g00001.1, FANhyb_rscf00000188.1.g00003.1, FANhyb_rscf00005768.1.g00001.1, FANhyb_icon00003996_a.1.g00001.1, FANhyb_rscf00003392.1.g00001.1, FANhyb_rscf00000040.1.g00024.1, FANhyb_rscf00000089.1.g00014.1, FANhyb_rscf00000453.1.g00002.1, FANhyb_icon00030577_a.1.g00001.1, FANhyb_icon00001362_a.1.g00001.1, FANhyb_icon00008401_a.1.g00001.1, FANhyb_rscf00000617.1.g00011.1, FANhyb_icon00005105_a.1.g00001.1, FANhyb_rscf00000450.1.g00006.1, FANhyb_rscf00000018.1.g00017.1, FANhyb_rscf00006373.1.g00001.1, FANhyb_icon00033085_a.1.g00001.1,
FANhyb_rscf00004437.1.g00002.1, FANhyb_rscf00004544.1.g00001.1, FANhyb_rscf00000584.1.g00006.1, FANhyb_rscf00000056.1.g00015.1, FANhyb_rscf00004743.1.g00001.1, FANhyb_rscf00000286.1.g00007.1, FANhyb_rscf00000323.1.g00014.1, FANhyb_rscf00002291.1.g00001.1, FANhyb_icon00015436_a.1.g00001.1
